Murein Recycling in Siansivirga zeaxanthinifaciens CC SAMT 1
Subsystem of EMBL GEMs Siansivirga zeaxanthinifaciens CC SAMT 1, a genome-scale metabolic model of Siansivirga zeaxanthinifaciens CC SAMT 1. It holds 32 reactions and 14 genes.
The model file names no subsystems; reactions are grouped by the subsystem or pathway that their identifiers have in BiGG, VMH, KEGG or MetaCyc, so a group may be only a fragment of its pathway.

- D-Alanyl-D-alanine + H2O → 2 D-Alanine in the cytosol. D-alanine-D-alanine dipeptidase (EC 3.4.13.22), encoded by WP_044638124.1.
- L-alanine-L-glutamate + H2O → L-Alanine + L-Glutamate in the cytosol. L-alanyl-gamma-L-glutamate peptidase (EC 3.4.13.18), encoded by WP_044638234.1.
- H2O + Three disacharide linked murein units (tetrapeptide crosslinked tetrapeptide (A2pm->D-ala) & tetrapeptide corsslinked tetrapeptide (A2pm->D-ala)) (middle of chain) → Three disacharide linked murein units (tetrapeptide crosslinked tetrapeptide (A2pm->D-ala), one uncrosslinked tetrapaptide) (middle of chain) in the periplasm. Murein D,D-endopeptidase (murein4px4px4p) (periplasm), no gene assigned.
- Three disacharide linked murein units (tetrapeptide crosslinked tetrapeptide (A2pm->D-ala), one uncrosslinked tetrapaptide) (middle of chain) → N-Acetyl-D-glucosamine(anhydrous)N-Acetylmuramyl-tetrapeptide + Two disacharide linked murein units, tetrapeptide corsslinked tetrapeptide (A2pm->D-ala) (middle of chain) in the periplasm. Murein lytic transglycosylase (murein4px4p4p) (periplasm), encoded by WP_044637583.1.
- N-Acetyl-D-glucosamine(anhydrous)N-Acetylmuramyl-tetrapeptide + H2O → L-alanine-D-glutamate-meso-2,6-diaminoheptanedioate-D-alanine + N-Acetyl-D-glucosamine(anhydrous)N-Acetylmuramic acid in the periplasm. N-Acetyl-D-glucosamine(anhydrous)N-Acetylmuramyl-tetrapeptide amidase (periplasm), encoded by WP_044638870.1.
- ATP [cytosol] + H2O [cytosol] + L-alanine-D-glutamate-meso-2,6-diaminoheptanedioate-D-alanine [periplasm] → L-alanine-D-glutamate-meso-2,6-diaminoheptanedioate-D-alanine [cytosol] + ADP [cytosol] + H+ [cytosol] + Phosphate [cytosol]. Tetrapeptide (LalaDgluMdapDala) transport via ABC system (periplasm), no gene assigned.
- L-alanine-D-glutamate-meso-2,6-diaminoheptanedioate-D-alanine + H2O → L-alanine-D-glutamate-meso-2,6-diaminoheptanedioate + D-Alanine in the cytosol. Tetrapeptide L,D-carboxypeptidase, encoded by WP_084708916.1.
- L-alanine-D-glutamate-meso-2,6-diaminoheptanedioate + ATP + UDP-N-acetylmuramate → ADP + H+ + Phosphate + UDP-N-acetylmuramoyl-L-alanyl-D-gamma-glutamyl-meso-2,6-diaminopimelate in the cytosol. UDP-N-acetylmuramate:L-alanyl-gamma-D-glutamyl-meso-diaminopimelate ligase, encoded by WP_044637163.1.
- L-alanine-D-glutamate-meso-2,6-diaminoheptanedioate-D-alanine + ATP + UDP-N-acetylmuramate → ADP + H+ + Phosphate + UDP-N-acetylmuramoyl-L-alanyl-D-gamma-glutamyl-meso-2,6-diaminopimelate-D-alanine in the cytosol. UDP-N-acetylmuramate:L-alanyl-gamma-D-glutamyl-meso-diaminopimelate-D-alanine ligase, encoded by WP_044637163.1.
- H2O + UDP-N-acetylmuramoyl-L-alanyl-D-gamma-glutamyl-meso-2,6-diaminopimelate-D-alanine → D-Alanine + UDP-N-acetylmuramoyl-L-alanyl-D-gamma-glutamyl-meso-2,6-diaminopimelate in the cytosol. UDP-N-acetylmuramoyl-L-alanyl-D-gamma-glutamyl-meso-2,6-diaminopimelate-D-alanine L,D-carboxypeptidase, encoded by WP_084708916.1.
- N-Acetyl-D-glucosamine(anhydrous)N-Acetylmuramic acid [periplasm] + H+ [periplasm] → N-Acetyl-D-glucosamine(anhydrous)N-Acetylmuramic acid [cytosol] + H+ [cytosol]. GlcNAc-anhMurNAc transport in via proton symport (periplasm), no gene assigned.
- N-Acetyl-D-glucosamine(anhydrous)N-Acetylmuramic acid + H2O → N-Acetyl-D-glucosamine + 1,6-anhydrous-N-Acetylmuramate in the cytosol. N-Acetyl-D-glucosamine(anhydrous)N-Acetylmuramyl beta -1,4-N-acetylglucosaminidase, encoded by WP_044638879.1.
- N-Acetyl-D-glucosamine + ATP → N-Acetyl-D-glucosamine 6-phosphate + ADP + H+ in the cytosol. N-acetylglucosamine kinase (EC 2.7.1.59), no gene assigned.
- 1,6-anhydrous-N-Acetylmuramate + ATP + H2O → N-acetylmuramate 6-phosphate + ADP + H+ in the cytosol. 1,6-anhydrous-N-Acetylmuramate kinase, encoded by WP_044637198.1.
- N-Acetyl-D-glucosamine(anhydrous)N-Acetylmuramyl-tetrapeptide [periplasm] + H+ [periplasm] → N-Acetyl-D-glucosamine(anhydrous)N-Acetylmuramyl-tetrapeptide [cytosol] + H+ [cytosol]. GlcNAc-anhMurNAc tetrapeptide transport in via proton symport (periplasm), no gene assigned.
- N-Acetyl-D-glucosamine(anhydrous)N-Acetylmuramyl-tetrapeptide + H2O → L-alanine-D-glutamate-meso-2,6-diaminoheptanedioate-D-alanine + N-Acetyl-D-glucosamine(anhydrous)N-Acetylmuramic acid in the cytosol. N-Acetyl-D-glucosamine(anhydrous)N-Acetylmuramyl-tetrapeptide amidase, encoded by WP_044638870.1.
- N-Acetyl-D-glucosamine(anhydrous)N-Acetylmuramyl-tetrapeptide + H2O → D-Alanine + N-Acetyl-D-glucosamine(anhydrous)N-Acetylmuramyl-tripeptide in the cytosol. N-Acetyl-D-glucosamine(anhydrous)N-Acetylmuramyl-tetrapeptide L,D-carboxypeptidase, encoded by WP_084708916.1.
- N-Acetyl-D-glucosamine(anhydrous)N-Acetylmuramyl-tripeptide + H2O → L-alanine-D-glutamate-meso-2,6-diaminoheptanedioate + N-Acetyl-D-glucosamine(anhydrous)N-Acetylmuramic acid in the cytosol. N-Acetyl-D-glucosamine(anhydrous)N-Acetylmuramyl-tripeptide amidase, encoded by WP_044638870.1.
- N-Acetyl-D-glucosamine(anhydrous)N-Acetylmuramyl-tripeptide + H2O → N-Acetyl-D-glucosamine + 1,6-anhydrous-N-Acetylmuramyl-tripeptide in the cytosol. N-Acetyl-D-glucosamine(anhydrous)N-Acetylmuramyl-tripeptide beta -1,4-N-acetylglucosaminidase, encoded by WP_044638879.1.
- 1,6-anhydrous-N-Acetylmuramyl-tripeptide + H2O → L-alanine-D-glutamate-meso-2,6-diaminoheptanedioate + 1,6-anhydrous-N-Acetylmuramate in the cytosol. Anhydrous-N-Acetylmuramyl-tripeptide amidase, encoded by WP_044638870.1.
- N-Acetyl-D-glucosamine(anhydrous)N-Acetylmuramyl-tetrapeptide + H2O → N-Acetyl-D-glucosamine + 1,6-anhydrous-N-Acetylmuramyl-tetrapeptide in the cytosol. N-Acetyl-D-glucosamine(anhydrous)N-Acetylmuramyl-tetrapeptide beta -1,4-N-acetylglucosaminidase, encoded by WP_044638879.1.
- 1,6-anhydrous-N-Acetylmuramyl-tetrapeptide + H2O → L-alanine-D-glutamate-meso-2,6-diaminoheptanedioate-D-alanine + 1,6-anhydrous-N-Acetylmuramate in the cytosol. Anhydrous-N-Acetylmuramyl-tetrapeptide amidase, encoded by WP_044638870.1.
- 1,6-anhydrous-N-Acetylmuramyl-tetrapeptide + H2O → D-Alanine + 1,6-anhydrous-N-Acetylmuramyl-tripeptide in the cytosol. Anhydrous-N-Acetylmuramyl-tetrapeptide L,D-carboxypeptidase, encoded by WP_084708916.1.
- H2O + Two disacharide linked murein units, tetrapeptide corsslinked tetrapeptide (A2pm->D-ala) (middle of chain) → Two linked disacharide tetrapeptide murein units (uncrosslinked, middle of chain) in the periplasm. Murein D,D-endopeptidase (murein4px4p) (periplasm), no gene assigned.
- Two linked disacharide tetrapeptide murein units (uncrosslinked, middle of chain) → 2 N-Acetyl-D-glucosamine(anhydrous)N-Acetylmuramyl-tetrapeptide in the periplasm. Murein lytic transglycosylase (murein4p4p) (periplasm), encoded by WP_044637583.1.
- H2O + Two disacharide linked murein units, tripeptide crosslinked tripeptide (A2pm->A2pm) (middle of chain) → Two linked disacharide tripeptide murein units (uncrosslinked, middle of chain) in the periplasm. Murein L,D-endopeptidase (murein3px3p) (periplasm), encoded by WP_044637022.1 or WP_044637534.1 or WP_044637580.1 or WP_044638859.1 or WP_044638981.1 or WP_044639652.1.
- Two linked disacharide tripeptide murein units (uncrosslinked, middle of chain) → 2 N-Acetyl-D-glucosamine(anhydrous)N-Acetylmuramyl-tripeptide in the periplasm. Murein lytic transglycosylase (murein3p3p) (periplasm), encoded by WP_044637583.1.
- N-Acetyl-D-glucosamine(anhydrous)N-Acetylmuramyl-tripeptide + H2O → L-alanine-D-glutamate-meso-2,6-diaminoheptanedioate + N-Acetyl-D-glucosamine(anhydrous)N-Acetylmuramic acid in the periplasm. N-Acetyl-D-glucosamine(anhydrous)N-Acetylmuramyl-tripeptide amidase (periplasm), encoded by WP_044638870.1.
- ATP [cytosol] + H2O [cytosol] + L-alanine-D-glutamate-meso-2,6-diaminoheptanedioate [periplasm] → L-alanine-D-glutamate-meso-2,6-diaminoheptanedioate [cytosol] + ADP [cytosol] + H+ [cytosol] + Phosphate [cytosol]. Tripeptide (LalaDgluMdap) transport via ABC system (periplasm), no gene assigned.
- N-Acetyl-D-glucosamine(anhydrous)N-Acetylmuramyl-tripeptide [periplasm] + H+ [periplasm] → N-Acetyl-D-glucosamine(anhydrous)N-Acetylmuramyl-tripeptide [cytosol] + H+ [cytosol]. GlcNAc-anhMurNAc tripeptide transport in via proton symport (periplasm), no gene assigned.
- H2O + Two disacharide linked murein units, pentapeptide corsslinked tripeptide (A2pm->A2pm) (middle of chain) → Two linked disacharide pentapeptide and tripeptide murein units (uncrosslinked, middle of chain) in the periplasm. Murein L,D-endopeptidase (murein5px3p) (periplasm), encoded by WP_044637022.1 or WP_044637534.1 or WP_044637580.1 or WP_044638859.1 or WP_044638981.1 or WP_044639652.1.
- Two linked disacharide tetrapeptide and tripeptide murein units (uncrosslinked, middle of chain) → N-Acetyl-D-glucosamine(anhydrous)N-Acetylmuramyl-tripeptide + N-Acetyl-D-glucosamine(anhydrous)N-Acetylmuramyl-tetrapeptide in the periplasm. Murein lytic transglycosylase (murein4p3p) (periplasm), encoded by WP_044637583.1.

Genes: WP_084708916.1, WP_044638870.1, WP_044638879.1, WP_044638124.1, WP_044637198.1, WP_044638234.1, WP_044637022.1, WP_044637534.1, WP_044637580.1, WP_044638859.1, WP_044638981.1, WP_044639652.1, WP_044637583.1, WP_044637163.1